Organism: Calycomorphotria hydatis. Proteins placed by automatic annotation (unreviewed entries).

Sub-pathway: GDP-L-fucose from GDP-alpha-D-mannose
Step 2 of 2: GDP-L-fucose synthase (EC 1.1.1.271). Genes: fcl (V22_16840, A0A517T7W7)
  GDP-beta-L-fucose + NADP(+) = GDP-4-dehydro-alpha-D-rhamnose + NADPH + H(+) [RHEA:18885]

Pathway: GDP-L-fucose biosynthesis via de novo pathway (nucleotide-sugar biosynthesis) in Calycomorphotria hydatis.
